Organism: Rattus norvegicus (translated from human by orthology)
Evidence: text mining, prediction, high-throughput screens or automatic expansion of pathway diagrams; not curated as such by hand

Text-mined or predicted regulation:
1. Transcription factors without a cited paper, each regulates transcription of [this gene product]: Fos, Foxa1, Gata3, Hnf4a, Spi1, Tfap2c [PAZAR, DoRothEA confidence D]

Target: Rbx1
Identifier: A0A0G2JUC8